MapMan bin: Vesicle trafficking > post-Golgi trafficking > vesicle tethering > RAB5-RAB7-dependent pathway > MON1-CCZ1 RAB7 nucleotide exchange factor complex > component MON1/SAND
Species: Setaria italica
Database: MapMan bin assignment (PLAZA 5.0)
Identifier: 22.3.4.5.5.1
Parent bin: Vesicle trafficking > post-Golgi trafficking > vesicle tethering > RAB5-RAB7-dependent pathway > MON1-CCZ1 RAB7 nucleotide exchange factor complex

Genes assigned to this bin (1):
- Seita.5G469900
